AGORA2 Faecalibacterium prausnitzii ERR1022484: Vitamin B6 metabolism
Organism: Faecalibacterium prausnitzii ERR1022484
7 reactions and 5 genes.

- D-Erythrose 4-phosphate + Water + Nicotinamide adenine dinucleotide <-> 4-Phospho-D-erythronate + 2 proton + Nicotinamide adenine dinucleotide - reduced in the cytosol. Erythrose 4-phosphate dehydrogenase (EC 1.2.1.72), encoded by ERR1022484.contigs.RAST.CDS.889 or ERR1022484.contigs.RAST.CDS.2365.
- Glyceraldehyde 3-phosphate + L-glutamine + D-ribulose 5-phosphate(2-) -> L-glutamate + 3 Water + proton + hydrogenphosphate + Pyridoxal 5-phosphate in the cytosol. Pyridoxine biosynthesis glutamine amidotransferase (EC 2.4.2.-), no gene assigned.
- L-glutamate + 2-Oxo-3-hydroxy-4-phosphobutanoate <-> 2-Oxoglutarate + O-Phospho-4-hydroxy-L-threonine in the cytosol. O-Phospho-4-hydroxy-L-threonine:2-oxoglutarate aminotransferase (EC 2.6.1.52), encoded by ERR1022484.contigs.RAST.CDS.625.
- Water + O-Phospho-4-hydroxy-L-threonine -> 4-Hydroxy-L-threonine + hydrogenphosphate in the cytosol. 4-Hydroxy-L-threonine synthase (EC 4.2.3.1), encoded by ERR1022484.contigs.RAST.CDS.2807.
- ATP + Pyridoxamine -> ADP + proton + Pyridoxamine 5-phosphate in the cytosol. Pyridoxamine Kinase (EC 2.7.1.35), encoded by ERR1022484.contigs.RAST.CDS.1944.
- ATP + Pyridoxal -> ADP + proton + Pyridoxal 5-phosphate in the cytosol. Pyridoxal Kinase (EC 2.7.1.35), encoded by ERR1022484.contigs.RAST.CDS.1944.
- ATP + Pyridoxine -> ADP + proton + Pyridoxine 5-phosphate in the cytosol. Pyridoxine Kinase (EC 2.7.1.35), encoded by ERR1022484.contigs.RAST.CDS.1944.

Genes: ERR1022484.contigs.RAST.CDS.2807, ERR1022484.contigs.RAST.CDS.889, ERR1022484.contigs.RAST.CDS.2365, ERR1022484.contigs.RAST.CDS.625, ERR1022484.contigs.RAST.CDS.1944